One subsystem of EMBL GEMs Desulfosarcina cetonica JCM 12296, a genome-scale metabolic model of Desulfosarcina cetonica JCM 12296: 21 reactions and 12 genes.
The model file names no subsystems; reactions are grouped by the subsystem or pathway that their identifiers have in BiGG, VMH, KEGG or MetaCyc, so a group may be only a fragment of its pathway.

reaction | equation | compartment | EC | gene rule | PMID
2-oxobutanoate transport via diffusion (extracellular to periplasm) | 2-Oxobutanoate [extracellular space] <-> 2-Oxobutanoate [periplasm] | several | - | WP_054694561.1 or WP_054695174.1 | -
3-methylbutanoic acid transport via diffusion (extracellular to periplasm) | 3-Methylbutanoic acid [extracellular space] <-> 3-Methylbutanoic acid [periplasm] | several | - | WP_054694561.1 or WP_054695174.1 | -
4-hydroxybenzaldehyde transport via diffusion (extracellular to periplasm) | 4-Hydroxybenzaldehyde [extracellular space] <-> 4-Hydroxybenzaldehyde [periplasm] | several | - | WP_054694561.1 or WP_054695174.1 | -
Adenosine transport via diffusion (extracellular to periplasm) | Adenosine [extracellular space] <-> Adenosine [periplasm] | several | - | - | -
Arsenate transporter (extracellular to periplasm) | Arsenate [extracellular space] <-> Arsenate [periplasm] | several | - | WP_054694561.1 or WP_054695174.1 | -
Butanol transport via diffusion (extracellular to periplasm) | Butanol [extracellular space] <-> Butanol [periplasm] | several | - | WP_054694561.1 or WP_054695174.1 | -
Deoxyadenosine transport via diffusion (extracellular to periplasm) | Deoxyadenosine [extracellular space] <-> Deoxyadenosine [periplasm] | several | - | - | -
Deoxycytidine transport via diffusion (extracellular to periplasm) | Deoxycytidine [extracellular space] <-> Deoxycytidine [periplasm] | several | - | - | -
Fe-enterobactin transport via ton system (extracellular) | Fe-enterobactin [extracellular space] + H+ [periplasm] -> H+ [cytosol] + Fe-enterobactin [periplasm] | several | - | WP_054697973.1 and WP_054698196.1 and WP_054698199.1 and WP_054701326.1 | -
4-hydroxyphenylacetate transport via diffusion (extracellular to periplasm) | 4-Hydroxyphenylacetate [extracellular space] <-> 4-Hydroxyphenylacetate [periplasm] | several | - | - | -
Isobutyrate transport via diffusion (extracellular to periplasm) | Isobutyrate [extracellular space] <-> Isobutyrate [periplasm] | several | - | WP_054694561.1 or WP_054695174.1 | -
KDO(2)-lipid IV A transport via vector (periplasm to extracellular) | KDO(2)-lipid IV(A) [periplasm] -> KDO(2)-lipid IV(A) [extracellular space] | several | - | - | -
L-cysteate transport via ABC system  (extracellular to periplasm) | L-Cysteate [extracellular space] <-> L-Cysteate [periplasm] | several | - | WP_054694561.1 or WP_054695174.1 | -
Propanol transport via diffusion (extracellular to periplasm) | 1-Propanol [extracellular space] <-> 1-Propanol [periplasm] | several | - | WP_054694561.1 or WP_054695174.1 | -
Salmochelin S4 Fe III transport via ton system extracellular | H+ [periplasm] + Salmochelin-S4-Fe-III [extracellular space] -> H+ [cytosol] + Salmochelin-S4-Fe-III [periplasm] | several | - | (WP_054690786.1 and WP_054698196.1 and WP_054698199.1 and WP_054701326.1) or (WP_054697973.1 and WP_054698196.1 and WP_054698199.1 and WP_054701326.1) or (WP_054698196.1 and WP_054698199.1 and WP_054698486.1 and WP_054701326.1) or (WP_054698196.1 and WP_054698199.1 and WP_054699790.1 and WP_054701326.1) | -
Toluene  outer membrane porin transport | Toluene [extracellular space] <-> Toluene [periplasm] | several | - | WP_054694561.1 or WP_054695174.1 | -
Uridine transport via diffusion (extracellular to periplasm) | Uridine [extracellular space] <-> Uridine [periplasm] | several | - | - | -
Novobiocin transport via diffusion (extracellular to periplasm) | Novobiocin [extracellular space] <-> Novobiocin [periplasm] | several | - | none (spontaneous) | -
Novobiocin transport via TolC system | H+ [periplasm] + Novobiocin [periplasm] -> H+ [cytosol] + Novobiocin [extracellular space] | several | - | WP_054694943.1 and WP_054698529.1 and WP_054698578.1 | -
Rifampin transport via diffusion (extracellular to periplasm) | Rifampin [extracellular space] <-> Rifampin [periplasm] | several | - | none (spontaneous) | -
Rifampin transport via TolC system | H+ [periplasm] + Rifampin [periplasm] -> H+ [cytosol] + Rifampin [extracellular space] | several | - | WP_054694943.1 and WP_054698529.1 and WP_054698578.1 | -

Subsystem: Transport, Outer Membrane